Organism: Trichoderma gamsii. Proteins placed by automatic annotation (unreviewed entries).

Sub-pathway: L-glutamate 5-semialdehyde from L-glutamate
Step 2 of 2: glutamate-5-semialdehyde dehydrogenase (EC 1.2.1.41). Genes: TGAM01_v205217 (A0A2P4ZNA9)
  L-glutamate 5-semialdehyde + phosphate + NADP(+) = L-glutamyl 5-phosphate + NADPH + H(+) [RHEA:19541]

Sub-pathway: L-glutamate 5-semialdehyde from L-ornithine
Step 1 of 1: ornithine aminotransferase (EC 2.6.1.13). Genes: TGAM01_v204797 (A0A0W7W0Q9)
  a 2-oxocarboxylate + L-ornithine = L-glutamate 5-semialdehyde + an L-alpha-amino acid [RHEA:13877]

Sub-pathway: L-proline from L-glutamate 5-semialdehyde
Step 1 of 1: pyrroline-5-carboxylate reductase (EC 1.5.1.2). Genes: TGAM01_v203935 (A0A2P4ZRR5)
  L-proline + NADP(+) = (S)-1-pyrroline-5-carboxylate + NADPH + 2 H(+) [RHEA:14109]

Pathway: L-proline biosynthesis (amino-acid biosynthesis) in Trichoderma gamsii.
